A KEGG organism pathway
Organism: Xanthomonas euvesicatoria pv. citrumelo F1 (Prokaryotes > Bacteria > other Gammaproteobacteria > Xanthomonas)
Derived from the reference map by orthology, which does not show that the pathway is active here.

## Reactions
- L-Tyrosine => L-Tyrosyl-tRNA(Tyr). ATP + L-Tyrosine + tRNA(Tyr) <=> AMP + Diphosphate + L-Tyrosyl-tRNA(Tyr) (R02918, EC 6.1.1.1). Catalysed by tyrosyl-tRNA synthetase: tyrS (XACM_3791).
- L-Alanine => L-Alanyl-tRNA. ATP + L-Alanine + tRNA(Ala) <=> AMP + Diphosphate + L-Alanyl-tRNA (R03038, EC 6.1.1.7). Catalysed by alanyl-tRNA synthetase: alaS (XACM_1764).
- L-Arginine => L-Arginyl-tRNA(Arg). ATP + L-Arginine + tRNA(Arg) <=> AMP + Diphosphate + L-Arginyl-tRNA(Arg) (R03646, EC 6.1.1.19). Catalysed by arginyl-tRNA synthetase: argS (XACM_3810).
- L-Asparagine => L-Asparaginyl-tRNA(Asn). ATP + L-Asparagine + tRNA(Asn) <=> AMP + Diphosphate + L-Asparaginyl-tRNA(Asn) (R03648, EC 6.1.1.22). Catalysed by asparaginyl-tRNA synthetase: asnC (XACM_1590).
- L-Asparaginyl-tRNA(Asn) => L-Aspartyl-tRNA(Asn). L-Asparaginyl-tRNA(Asn) + L-Glutamate + Orthophosphate + ADP <=> L-Aspartyl-tRNA(Asn) + L-Glutamine + ATP + H2O (R04212, EC 6.3.5.6). Catalysed by aspartyl-tRNA(Asn)/glutamyl-tRNA(Gln) amidotransferase subunit A: gatA (XACM_0291).
- L-Cysteine => L-Cysteinyl-tRNA(Cys). ATP + L-Cysteine + tRNA(Cys) <=> AMP + Diphosphate + L-Cysteinyl-tRNA(Cys) (R03650, EC 6.1.1.16). Catalysed by cysteinyl-tRNA synthetase: cysS (XACM_2363).
- L-Glutamine => Glutaminyl-tRNA. ATP + L-Glutamine + tRNA(Gln) <=> AMP + Diphosphate + Glutaminyl-tRNA (R03652, EC 6.1.1.18). Catalysed by glutaminyl-tRNA synthetase: glnS (XACM_0875).
- Glutaminyl-tRNA => L-Glutamyl-tRNA(Gln). Glutaminyl-tRNA + L-Glutamate + Orthophosphate + ADP <=> L-Glutamyl-tRNA(Gln) + L-Glutamine + ATP + H2O (R03905, EC 6.3.5.7). Catalysed by aspartyl-tRNA(Asn)/glutamyl-tRNA(Gln) amidotransferase subunit A: gatA.
- Glycine => Glycyl-tRNA(Gly). ATP + Glycine + tRNA(Gly) <=> AMP + Diphosphate + Glycyl-tRNA(Gly) (R03654, EC 6.1.1.14). Catalysed by glycyl-tRNA synthetase alpha chain: glyQ (XACM_4083); glycyl-tRNA synthetase beta chain: glyS (XACM_4082).
- L-Histidine => L-Histidyl-tRNA(His). ATP + L-Histidine + tRNA(His) <=> AMP + Diphosphate + L-Histidyl-tRNA(His) (R03655, EC 6.1.1.21). Catalysed by histidyl-tRNA synthetase: hisS (XACM_1852).
- L-Isoleucine => L-Isoleucyl-tRNA(Ile). ATP + L-Isoleucine + tRNA(Ile) <=> AMP + Diphosphate + L-Isoleucyl-tRNA(Ile) (R03656, EC 6.1.1.5). Catalysed by isoleucyl-tRNA synthetase: ileS (XACM_1230).
- L-Leucine => L-Leucyl-tRNA. ATP + L-Leucine + tRNA(Leu) <=> AMP + Diphosphate + L-Leucyl-tRNA (R03657, EC 6.1.1.4). Catalysed by leucyl-tRNA synthetase: leuS (XACM_2722).
- L-Lysine => L-Lysyl-tRNA. ATP + L-Lysine + tRNA(Lys) <=> AMP + Diphosphate + L-Lysyl-tRNA (R03658, EC 6.1.1.6). Catalysed by lysyl-tRNA synthetase, class II: lysS (XACM_1897).
- L-Methionine => L-Methionyl-tRNA. ATP + L-Methionine + tRNA(Met) <=> AMP + Diphosphate + L-Methionyl-tRNA (R03659, EC 6.1.1.10). Catalysed by methionyl-tRNA synthetase: metG (XACM_1370).
- L-Methionyl-tRNA + 10-Formyltetrahydrofolate <=> Tetrahydrofolate + N-Formylmethionyl-tRNA (R03940, EC 2.1.2.9). Catalysed by methionyl-tRNA formyltransferase: fmt (XACM_3700).
- L-Phenylalanine => L-Phenylalanyl-tRNA(Phe). ATP + L-Phenylalanine + tRNA(Phe) <=> AMP + Diphosphate + L-Phenylalanyl-tRNA(Phe) (R03660, EC 6.1.1.20). Catalysed by phenylalanyl-tRNA synthetase alpha chain: pheS (XACM_2572); phenylalanyl-tRNA synthetase beta chain: pheT (XACM_2571).
- L-Proline => L-Prolyl-tRNA(Pro). ATP + L-Proline + tRNA(Pro) <=> AMP + Diphosphate + L-Prolyl-tRNA(Pro) (R03661, EC 6.1.1.15). Catalysed by prolyl-tRNA synthetase: proS (XACM_3462).
- L-Serine => L-Seryl-tRNA(Ser). ATP + L-Serine + tRNA(Ser) <=> AMP + Diphosphate + L-Seryl-tRNA(Ser) (R03662, EC 6.1.1.11). Catalysed by seryl-tRNA synthetase: serS (XACM_1623).
- L-Threonine => L-Threonyl-tRNA(Thr). ATP + L-Threonine + tRNA(Thr) <=> AMP + Diphosphate + L-Threonyl-tRNA(Thr) (R03663, EC 6.1.1.3). Catalysed by threonyl-tRNA synthetase: thrS (XACM_2576).
- L-Tryptophan => L-Tryptophanyl-tRNA(Trp). ATP + L-Tryptophan + tRNA(Trp) <=> AMP + Diphosphate + L-Tryptophanyl-tRNA(Trp) (R03664, EC 6.1.1.2). Catalysed by tryptophanyl-tRNA synthetase: trpS (XACM_3874).
- L-Valine => L-Valyl-tRNA(Val). ATP + L-Valine + tRNA(Val) <=> AMP + Diphosphate + L-Valyl-tRNA(Val) (R03665, EC 6.1.1.9). Catalysed by valyl-tRNA synthetase: valS (XACM_3453).
- L-Aspartate => L-Aspartyl-tRNA(Asp). tRNA(Asp) + L-Aspartate + ATP <=> L-Aspartyl-tRNA(Asp) + Diphosphate + AMP (R05577, EC 6.1.1.12). Catalysed by aspartyl-tRNA synthetase: aspS (XACM_3074).
- L-Glutamate => L-Glutamyl-tRNA(Glu). tRNA(Glu) + L-Glutamate + ATP <=> L-Glutamyl-tRNA(Glu) + Diphosphate + AMP (R05578, EC 6.1.1.17). Catalysed by glutamyl-tRNA synthetase: gltX (XACM_2793).
- L-Serine => L-Seryl-tRNA(Sec). ATP + L-Serine + tRNA(Sec) <=> AMP + Diphosphate + L-Seryl-tRNA(Sec) (R08218, EC 6.1.1.11). Catalysed by seryl-tRNA synthetase: serS.

## Other genes on the map
- XACM_2165: tRNA-Ala [K14218]
- XACM_2168: tRNA-Ala [K14218]
- XACM_2423: tRNA-Ala [K14218]
- XACM_3788: tRNA-Ala [K14218]
- XACM_4161: tRNA-Ala [K14218]
- XACM_0380: tRNA-Arg [K14219]
- XACM_1030: tRNA-Arg [K14219]
- XACM_1772: tRNA-Arg [K14219]
- XACM_1773: tRNA-Arg [K14219]
- XACM_1832: tRNA-Arg [K14219]
- XACM_2602: tRNA-Asn [K14220]
- XACM_1041: tRNA-Asp [K14221]
- XACM_1042: tRNA-Asp [K14221]
- XACM_2203: tRNA-Cys [K14222]
- XACM_0482: tRNA-Gln [K14223]
- XACM_0928: tRNA-Gln [K14223]
- XACM_1806: tRNA-Glu [K14224]
- XACM_2164: tRNA-Glu [K14224]
- XACM_2167: tRNA-Glu [K14224]
- XACM_0934: tRNA-Gly [K14225]
- XACM_2202: tRNA-Gly [K14225]
- XACM_2204: tRNA-Gly [K14225]
- XACM_3193: tRNA-Gly [K14225]
- XACM_1031: tRNA-His [K14226]
- XACM_3787: tRNA-Ile [K14227]
- XACM_4160: tRNA-Ile [K14227]
- XACM_1034: tRNA-Leu [K14228]
- XACM_1436: tRNA-Leu [K14228]
- XACM_1535: tRNA-Leu [K14228]
- XACM_2162: tRNA-Leu [K14228]
- XACM_2205: tRNA-Leu [K14228]
- XACM_2644: tRNA-Leu [K14228]
- XACM_1032: tRNA-Lys [K14229]
- XACM_3057: tRNA-Lys [K14229]
- XACM_0483: tRNA-Met [K14230]
- XACM_2629: tRNA-Met [K14230]
- XACM_3686: tRNA-Met [K14230]
- XACM_2542: tRNA-Phe [K14231]
- XACM_1029: tRNA-Pro [K14232]
- XACM_2347: tRNA-Pro [K14232]
- XACM_2568: tRNA-Pro [K14232]
- XACM_1050: tRNA-Ser [K14233]
- XACM_1075: tRNA-Ser [K14233]
- XACM_1626: tRNA-Ser [K14233]
- XACM_1766: tRNA-Leu [K14233]
- XACM_0935: tRNA-Thr [K14234]
- XACM_1233: tRNA-Thr [K14234]
- XACM_3884: tRNA-Thr [K14234]
- XACM_0937: tRNA-Trp [K14235]
- XACM_0933: tRNA-Tyr [K14236]
- XACM_1040: tRNA-Val [K14237]
- XACM_1099: tRNA-Val [K14237]
- XACM_2599: tRNA-Val [K14237]
- XACM_3834: tRNA-Thr

## Compounds on the reference map, across all species
L-Glutamate; Glycine; L-Alanine; L-Lysine; L-Aspartate; L-Arginine; L-Glutamine; L-Serine; L-Methionine; L-Tryptophan; L-Phenylalanine; L-Tyrosine; L-Cysteine; Tetrahydrofolate; L-Leucine; L-Histidine; L-Proline; L-Asparagine; L-Valine; L-Threonine; 10-Formyltetrahydrofolate; L-Isoleucine; L-Alanyl-tRNA; O-Phospho-L-serine; L-Lysyl-tRNA; L-Leucyl-tRNA; L-Arginyl-tRNA(Arg); Glutaminyl-tRNA; Glycyl-tRNA(Gly); L-Methionyl-tRNA; L-Seryl-tRNA(Ser); L-Valyl-tRNA(Val); L-Prolyl-tRNA(Pro); L-Tyrosyl-tRNA(Tyr); L-Aspartyl-tRNA(Asp); L-Glutamyl-tRNA(Glu); L-Histidyl-tRNA(His); L-Threonyl-tRNA(Thr); L-Cysteinyl-tRNA(Cys); L-Isoleucyl-tRNA(Ile); N-Formylmethionyl-tRNA; L-Asparaginyl-tRNA(Asn); L-Phenylalanyl-tRNA(Phe); L-Tryptophanyl-tRNA(Trp); L-Glutamyl-tRNA(Gln); L-Aspartyl-tRNA(Asn); L-Seryl-tRNA(Sec); L-Selenocysteinyl-tRNA(Sec); L-Pyrrolysine; O-Phosphoseryl-tRNA(Sec); O-Phosphoseryl-tRNA(Cys); L-Pyrrolysyl-tRNA(Pyl)

Name of this pathway: Aminoacyl-tRNA biosynthesis - Xanthomonas euvesicatoria pv. citrumelo F1
KEGG pathway xax00970
Class: Genetic Information Processing > Translation
